Organism: Nematostella vectensis. Proteins placed by automatic annotation (unreviewed entries).

Other members. Genes: NEMVEDRAFT_v1g223284 (A7T786)

Pathway: lipid IV(A) biosynthesis (glycolipid biosynthesis) in Nematostella vectensis.
